Protein lipoylation via exogenous pathway in Peribacillus muralis

Class: Protein modification. Proteins placed by automatic annotation (unreviewed entries).

Sub-pathway: protein N(6)-(lipoyl)lysine from lipoate
Step 1 of 2: lipoate--protein ligase (EC 6.3.1.20). Genes: ABE28_005810 (A0A1B3XKV5)
  L-lysyl-[lipoyl-carrier protein] + (R)-lipoate + ATP = N(6)-[(R)-lipoyl]-L-lysyl-[lipoyl-carrier protein] + AMP + diphosphate + H(+) [RHEA:49288]
